Pathway: Carbon fixation pathways in prokaryotes - Streptomyces fradiae
KEGG pathway sfb00720
Organism: Streptomyces fradiae (Prokaryotes > Bacteria > Actinomycetota > Streptomyces)
Projected from a reference pathway through KEGG orthologs, so not all of it need apply to this organism.
Only part of this genome's gene assignments is listed here.
Class: Metabolism > Energy metabolism

Phosphate acetyltransferase-acetate kinase pathway, acetyl-CoA => acetate (module M00579, complete in this genome):
Step 1: Acetyl-CoA <=> Acetyl phosphate. Acetyl-CoA + Orthophosphate <=> CoA + Acetyl phosphate (R00230, EC 2.3.1.8). Catalysed by phosphate acetyltransferase: CP974_21670.
Step 2: Acetyl phosphate <=> Acetate. ATP + Acetate <=> ADP + Acetyl phosphate (R00315, EC 2.7.2.1). Catalysed by acetate kinase: CP974_21665.

Reductive citrate cycle (Arnon-Buchanan cycle) (module M00173, partly present):
Step 1: Acetyl-CoA => Pyruvate. 2 Reduced ferredoxin + Acetyl-CoA + CO2 + 2 H+ <=> 2 Oxidized ferredoxin + Pyruvate + CoA (R01196, EC 1.2.7.11). Catalysed by 2-oxoglutarate/2-oxoacid ferredoxin oxidoreductase subunit alpha: CP974_17785; 2-oxoglutarate/2-oxoacid ferredoxin oxidoreductase subunit beta: CP974_17780.
Step 2: Pyruvate => Phosphoenolpyruvate. ATP + Pyruvate + Orthophosphate <=> AMP + Phosphoenolpyruvate + Diphosphate (R00206, EC 2.7.9.1). Catalysed by pyruvate, orthophosphate dikinase: CP974_09005.
Step 3: Phosphoenolpyruvate => Oxaloacetate. Orthophosphate + Oxaloacetate <=> H2O + Phosphoenolpyruvate + CO2 (R00345, EC 4.1.1.31). Catalysed by phosphoenolpyruvate carboxylase: CP974_11880.
Step 4: Oxaloacetate => (S)-Malate. (S)-Malate + NAD+ <=> Oxaloacetate + NADH + H+ (R00342, EC 1.1.1.37). Catalysed by malate dehydrogenase: CP974_18985.
Step 5: (S)-Malate <=> Fumarate. (S)-Malate <=> Fumarate + H2O (R01082, EC 4.2.1.2). Catalysed by fumarate hydratase, class I: CP974_20000; fumarate hydratase, class II: CP974_19990.
Step 6: Fumarate <=> Succinate. Quinone + Succinate <=> Hydroquinone + Fumarate (R02164, EC 1.3.5.1). Catalysed by succinate dehydrogenase flavoprotein subunit: CP974_19100, CP974_27895; succinate dehydrogenase iron-sulfur subunit: CP974_19095, CP974_27900; succinate dehydrogenase cytochrome b subunit: sdhC (CP974_19110).
Step 7: Succinate => Succinyl-CoA. ATP + Succinate + CoA <=> ADP + Orthophosphate + Succinyl-CoA (R00405, EC 6.2.1.5). Catalysed by succinyl-CoA synthetase alpha subunit: sucD (CP974_18870); succinyl-CoA synthetase beta subunit: CP974_18865.
Step 8: Succinyl-CoA => 2-Oxoglutarate. 2 Reduced ferredoxin + Succinyl-CoA + CO2 + 2 H+ <=> 2 Oxidized ferredoxin + 2-Oxoglutarate + CoA (R01197, EC 1.2.7.11, 1.2.7.3). Catalysed by 2-oxoglutarate/2-oxoacid ferredoxin oxidoreductase subunit alpha: CP974_17785; 2-oxoglutarate/2-oxoacid ferredoxin oxidoreductase subunit beta: CP974_17780.
Step 9: 2-Oxoglutarate => Isocitrate. Isocitrate + NADP+ <=> 2-Oxoglutarate + CO2 + NADPH + H+ (R00267, EC 1.1.1.42). Catalysed by isocitrate dehydrogenase: CP974_27265.
Step 10: Isocitrate => cis-Aconitate. Isocitrate <=> cis-Aconitate + H2O (R01900, EC 4.2.1.3). Catalysed by aconitate hydratase A / 2-methylisocitrate dehydratase: acnA (CP974_24815).
Step 11: cis-Aconitate => Citrate. Citrate <=> cis-Aconitate + H2O (R01325, EC 4.2.1.3). Catalysed by aconitate hydratase A / 2-methylisocitrate dehydratase: acnA.
Step 12: Citrate => (3S)-Citryl-CoA. Reaction R01322.
Step 13: (3S)-Citryl-CoA => Oxaloacetate + Acetyl-CoA. Reaction R00354.

Further reactions:
(S)-Methylmalonyl-CoA => (R)-Methylmalonyl-CoA. (R)-Methylmalonyl-CoA <=> (S)-Methylmalonyl-CoA (R02765, EC 5.1.99.1). Catalysed by methylmalonyl-CoA/ethylmalonyl-CoA epimerase: mce (CP974_21550).
(R)-Methylmalonyl-CoA <=> Succinyl-CoA (R00833, EC 5.4.99.2). Catalysed by methylmalonyl-CoA mutase, N-terminal domain: CP974_19250.
Acetoacetyl-CoA => Acetyl-CoA. 2 Acetyl-CoA <=> CoA + Acetoacetyl-CoA (R00238, EC 2.3.1.9). Catalysed by acetyl-CoA C-acetyltransferase: CP974_11600, CP974_21555, CP974_26765.
10-Formyltetrahydrofolate => 5,10-Methenyltetrahydrofolate. 5,10-Methenyltetrahydrofolate + H2O <=> 10-Formyltetrahydrofolate + H+ (R01655, EC 3.5.4.9). Catalysed by methylenetetrahydrofolate dehydrogenase (NADP+) / methenyltetrahydrofolate cyclohydrolase: CP974_18970, CP974_28920.
5,10-Methenyltetrahydrofolate => 5,10-Methylenetetrahydrofolate. 5,10-Methylenetetrahydrofolate + NADP+ <=> 5,10-Methenyltetrahydrofolate + NADPH (R01220, EC 1.5.1.5). Catalysed by methylenetetrahydrofolate dehydrogenase (NADP+) / methenyltetrahydrofolate cyclohydrolase: CP974_18970, CP974_28920.
5,10-Methylenetetrahydrofolate => 5-Methyltetrahydrofolate. 5-Methyltetrahydrofolate + NAD+ <=> 5,10-Methylenetetrahydrofolate + NADH + H+ (R07168, EC 1.5.1.54). Catalysed by methylenetetrahydrofolate reductase (NADH): metF (CP974_07100).
Acetate => Acetyl-CoA. ATP + Acetate + CoA <=> AMP + Diphosphate + Acetyl-CoA (R00235, EC 6.2.1.1). Catalysed by acetyl-CoA synthetase: acs (CP974_16410), CP974_25820.

Modules complete in this genome:
Phosphate acetyltransferase-acetate kinase pathway, acetyl-CoA => acetate (M00579)
